A KEGG organism pathway
Organism: Butyricicoccus porcorum (Prokaryotes > Bacteria > Clostridia > Butyricicoccus)
Derived from the reference map by orthology, which does not show that the pathway is active here.

Genes
ACLM7Z_06335: M15 family metallopeptidase [K07260; EC 3.4.17.14]

Name of this pathway: Vancomycin resistance - Butyricicoccus porcorum
KEGG pathway bpoc01502
Class: Human Diseases > Drug resistance: antimicrobial

Vancomycin (VCM) is a glycopeptide antibiotic agent that inhibits the synthesis of peptidolgycan in the production of bacterial cell walls. It is active in most Gram-positive bacteria and acts by binding to the D-Ala-D-Ala C-terminus of pentapeptide, thus blocking the addition of subunits to the peptidoglycan backbone. The resistance to VCM was first described among enterococci in the late 1980s in Europe. Subsequently, vancomycin-resistant enteococci (VRE) have been observed in many countries. The genes encoding resistance are carried on plasmids that can tranfer themselves from cell to cell and on tranponsons that can jump from plamids to the chromosome. Up to now, at least six resistance operon types are characterized, namely VanA, VanB, VanC, VanD, VanE and VanG. The VanA and VanB operons are detected on plasmids or in the chromosome, whereas the rest are found in the chromosome. In addition, Streptomyces, which is non-pathogenic, non-glycopeptide-producing actinomycete, also shows high-level resistance to VCM. In Streptomyces, novel genes (vanK and vanJ) are characterized with no counterparts found in the resistance clusters of pathogenic bacteria. The expression of vancomycin resistance pathway is induced by the VanS-VanR two component system, and D-Ala-D-Lac or D-Ala-D-Ser dipsipeptides are formed in place of D-Ala-D-Ala dipeptide. Thus, VCM cannot bind to pentadepsipeptide[D-Lac] or pentadepsipeptide[D-Ser]. The D-Ala-D-Lac variation shows high levels of resistance to VCM, especially in VanA type, wheras the D-Ala-D-Ser variation shows low levels of resistance. The modified pepidoglycan can interact with cross-linking enzymes (PBPs), thus cell wall is successfully formed.
